EMBL GEMs Magnetococcus marinus MC 1: Citric Acid Cycle
Organism: Magnetococcus marinus MC 1
11 reactions and 12 genes.
The model file names no subsystems; reactions are grouped by the subsystem or pathway that their identifiers have in BiGG, VMH, KEGG or MetaCyc, so a group may be only a fragment of its pathway.

1. Oxoglutarate dehydrogenase (dihydrolipoamide S-succinyltransferase) (AKGDb), EC 2.3.1.61
   Coenzyme A + S Succinyldihydrolipoamide -> Succinyl-CoA + Dihydrolipoamide  (cytosol)
   Genes: WP_011714016.1

2. Succinyl-CoA synthetase (ADP-forming) (SUCOAS), EC 6.2.1.5
   ATP + Coenzyme A + Succinate <-> ADP + Phosphate + Succinyl-CoA  (cytosol)
   Genes: WP_011713403.1 and WP_011713404.1

3. Fumarase (FUM), EC 4.2.1.2
   Fumarate + H2O <-> L-Malate  (cytosol)
   Genes: WP_011714790.1

4. Malate dehydrogenase (MDH), EC 1.1.1.37
   L-Malate + Nicotinamide adenine dinucleotide <-> H+ + Nicotinamide adenine dinucleotide - reduced + Oxaloacetate  (cytosol)
   Genes: WP_011712492.1

5. Citrate synthase (CS), EC 2.3.3.3
   Acetyl-CoA + H2O + Oxaloacetate -> Citrate + Coenzyme A + H+  (cytosol)
   Genes: WP_011712573.1

6. ATP-Citrate lyase (ACITL), EC 4.1.3.6
   ATP + Citrate + Coenzyme A -> Acetyl-CoA + ADP + Oxaloacetate + Phosphate  (cytosol)
   Genes: WP_011715176.1 and WP_011715177.1

7. Aconitase (ACONT), EC 4.2.1.3
   Citrate <-> Isocitrate  (cytosol)
   Genes: WP_041641008.1

8. Aconitase (half-reaction B, Isocitrate hydro-lyase) (ACONTb), EC 4.2.1.3
   Cis-Aconitate + H2O <-> Isocitrate  (cytosol)
   Genes: WP_041641008.1

9. Isocitrate dehydrogenase (NADP) (ICDHyr), EC 1.1.1.42
   Isocitrate + Nicotinamide adenine dinucleotide phosphate <-> 2-Oxoglutarate + CO2 + Nicotinamide adenine dinucleotide phosphate - reduced  (cytosol)
   Genes: WP_011713260.1

10. 2-Oxogluterate dehydrogenase (AKGDH), EC 2.3.1.61
   2-Oxoglutarate + Coenzyme A + Nicotinamide adenine dinucleotide -> CO2 + Nicotinamide adenine dinucleotide - reduced + Succinyl-CoA  (cytosol)
   Genes: WP_011713115.1 and WP_011714015.1 and WP_011714016.1

11. Aconitase (half-reaction A, Citrate hydro-lyase) (ACONTa), EC 4.2.1.3
   Citrate <-> Cis-Aconitate + H2O  (cytosol)
   Genes: WP_041641008.1